Organism: Candidatus Ishikawaella capsulata Mpkobe, genome GCF_000828515.1 (Gammaproteobacteria); 2 of 11 orthologous groups of one pathway present.

- NrdB, Ribonucleotide reductase beta subunit (COG0208; EC 1.17.4.1): ICMP_RS00310 (WP_041068664.1, 377 aa)
- NrdA, Ribonucleotide reductase alpha subunit (COG0209; EC 1.17.4.1): ICMP_RS00315 (WP_041068666.1, 762 aa)
Not found in this genome: Cdd (COG0295), SsnA (COG0402), Upp (COG0035), PyrR (COG2065), Udk (COG0572), DeoA (COG0213), Tdk (COG1435), Udp (COG2820), URH1 (COG1957)

Pathway or system: Pyrimidine salvage.
